LPS lipid A biosynthesis in Silvibacterium bohemicum

Class: Bacterial outer membrane biogenesis. Proteins placed by automatic annotation (unreviewed entries).

Member: glucosamine-1-phosphate N-acetyltransferase (EC 2.3.1.157); UDP-N-acetylglucosamine diphosphorylase (EC 2.7.7.23). Genes: glmU (HNQ77_003348, A0A841JW60)
  alpha-D-glucosamine 1-phosphate + acetyl-CoA = N-acetyl-alpha-D-glucosamine 1-phosphate + CoA + H(+) [RHEA:13725]
  N-acetyl-alpha-D-glucosamine 1-phosphate + UTP + H(+) = UDP-N-acetyl-alpha-D-glucosamine + diphosphate [RHEA:13509]
Member: UDP-3-O-(3-hydroxymyristoyl)glucosamine N-acyltransferase (EC 2.3.1.191). Genes: lpxD (HNQ77_001938, A0A841JW76), lpxD (HNQ77_004520, A0A841K5X8)
  a UDP-3-O-[(3R)-3-hydroxyacyl]-alpha-D-glucosamine + a (3R)-hydroxyacyl-[ACP] = a UDP-2-N,3-O-bis[(3R)-3-hydroxyacyl]-alpha-D-glucosamine + holo-[ACP] + H(+) [RHEA:53836]
Member: lipid-A-disaccharide synthase (EC 2.4.1.182). Genes: lpxB (HNQ77_002840, A0A841K3Q6)
  a lipid X + a UDP-2-N,3-O-bis[(3R)-3-hydroxyacyl]-alpha-D-glucosamine = a lipid A disaccharide + UDP + H(+) [RHEA:67828]
